Pantothenate and coenzyme A biosynthesis III

Organism: Secale cereale
Source: Plant Reactome R-SCR-1119394

Inferred computationally, by protein orthology, from the curated rice pathway; names of forms and residue numbers follow that pathway's proteins.

Part of: Cofactor biosyntheses

Steps in order:

(1) pantoyl lactone+beta-alanine->pantothenate
Equation: pantoyl lactone + b-Ala => PanK
Takes place in: cytosol
Catalyst: SECCE7Rv1G0455800, pantoate-beta-alanine ligase activity (EC 6.3.2.1)
Where:
  pantoyl lactone = (R)-pantolactone
  b-Ala = beta-alanine zwitterion
  PanK = (R)-pantothenate
Leads to: step 2

(2) Pantothenate kinase
Equation: PanK + ATP => ADP + PPanK
Takes place in: cytosol
Catalyst: Pantothenate kinase.
Where:
  PPanK = (R)-4'-phosphonatopantothenate(3-)
  Pantothenate kinase. = any of SECCE4Rv1G0246550, SECCE5Rv1G0341710, SECCE5Rv1G0336940, SECCE4Rv1G0242910
Follows, from another pathway: Pantoate--beta-alanine ligase (in Pantothenate biosynthesis I)

Members (5): SECCE4Rv1G0242910, SECCE4Rv1G0246550, SECCE5Rv1G0336940, SECCE5Rv1G0341710, SECCE7Rv1G0455800